Mycolic acid biosynthesis in Cellulomonas persica

Class: Lipid metabolism. Proteins placed by automatic annotation (unreviewed entries).

Member: enoyl-[acyl-carrier-protein] reductase (NADH) (EC 1.3.1.9). Genes: CPE01_23560 (A0A510UVA3)
  a 2,3-saturated acyl-[ACP] + NAD(+) = a (2E)-enoyl-[ACP] + NADH + H(+) [RHEA:10240]
